L-histidine biosynthesis in Belliella pelovolcani

Class: Amino-acid biosynthesis. Proteins placed by automatic annotation (unreviewed entries).

Sub-pathway: L-histidine from 5-phospho-alpha-D-ribose 1-diphosphate
Step 1 of 9: ATP phosphoribosyltransferase (EC 2.4.2.17). Genes: hisG (SAMN05421761_11442, A0A1N7P633)
  1-(5-phospho-beta-D-ribosyl)-ATP + diphosphate = 5-phospho-alpha-D-ribose 1-diphosphate + ATP [RHEA:18473]
Step 3 of 9: phosphoribosyl-AMP cyclohydrolase (EC 3.5.4.19); phosphoribosyl-ATP diphosphatase (EC 3.6.1.31). Genes: hisI (SAMN05421761_103304, A0A1N7LG41)
  1-(5-phospho-beta-D-ribosyl)-5'-AMP + H2O = 1-(5-phospho-beta-D-ribosyl)-5-[(5-phospho-beta-D-ribosylamino)methylideneamino]imidazole-4-carboxamide [RHEA:20049]
  1-(5-phospho-beta-D-ribosyl)-ATP + H2O = 1-(5-phospho-beta-D-ribosyl)-5'-AMP + diphosphate + H(+) [RHEA:22828]
Step 4 of 9: 1-(5-phosphoribosyl)-5-[(5-phosphoribosylamino)methylideneamino]imidazole-4-carboxamide isomerase (EC 5.3.1.16). Genes: hisA (SAMN05421761_103302, A0A1N7LFU1), hisA (SAMN05421761_11525, A0A1N7PAX0)
  1-(5-phospho-beta-D-ribosyl)-5-[(5-phospho-beta-D-ribosylamino)methylideneamino]imidazole-4-carboxamide = 5-[(5-phospho-1-deoxy-D-ribulos-1-ylimino)methylamino]-1-(5-phospho-beta-D-ribosyl)imidazole-4-carboxamide [RHEA:15469]
Step 5 of 9: imidazole glycerol-phosphate synthase (EC 4.3.2.10). Genes: hisF (SAMN05421761_103303, A0A1N7LFZ4)
  5-[(5-phospho-1-deoxy-D-ribulos-1-ylimino)methylamino]-1-(5-phospho-beta-D-ribosyl)imidazole-4-carboxamide + L-glutamine = D-erythro-1-(imidazol-4-yl)glycerol 3-phosphate + 5-amino-1-(5-phospho-beta-D-ribosyl)imidazole-4-carboxamide + L-glutamate + H(+) [RHEA:24793]
Step 5 of 9: imidazole glycerol-phosphate synthase (EC 4.3.2.10); glutaminase (EC 3.5.1.2). Genes: hisH (SAMN05421761_103300, A0A1N7LFT5)
  5-[(5-phospho-1-deoxy-D-ribulos-1-ylimino)methylamino]-1-(5-phospho-beta-D-ribosyl)imidazole-4-carboxamide + L-glutamine = D-erythro-1-(imidazol-4-yl)glycerol 3-phosphate + 5-amino-1-(5-phospho-beta-D-ribosyl)imidazole-4-carboxamide + L-glutamate + H(+) [RHEA:24793]
  L-glutamine + H2O = L-glutamate + NH4(+) [RHEA:15889]
Step 6 of 9: imidazoleglycerol-phosphate dehydratase (EC 4.2.1.19); histidinol-phosphatase (EC 3.1.3.15). Genes: hisB (SAMN05421761_11445, A0A1N7P5X9)
  D-erythro-1-(imidazol-4-yl)glycerol 3-phosphate = 3-(imidazol-4-yl)-2-oxopropyl phosphate + H2O [RHEA:11040]
  L-histidinol phosphate + H2O = L-histidinol + phosphate [RHEA:14465]
Step 7 of 9: histidinol-phosphate transaminase (EC 2.6.1.9). Genes: hisC (SAMN05421761_11444, A0A1N7P621)
  L-histidinol phosphate + 2-oxoglutarate = 3-(imidazol-4-yl)-2-oxopropyl phosphate + L-glutamate [RHEA:23744]
Step 9 of 9: histidinol dehydrogenase (EC 1.1.1.23). Genes: hisD (SAMN05421761_11443, A0A1N7P625)
  L-histidinol + 2 NAD(+) + H2O = L-histidine + 2 NADH + 3 H(+) [RHEA:20641]
